Organism: Tepidimonas taiwanensis LMG 22826, genome GCF_020162115.1 (Betaproteobacteria); 3 of 5 orthologous groups of one pathway present.

- XapA, Purine nucleoside phosphorylase (COG0005; EC 2.4.2.1): LCC91_RS09480 (WP_082007755.1, 276 aa), LCC91_RS11795 (WP_231572166.1, 165 aa)
- Apt, Adenine/guanine phosphoribosyltransferases (COG0503; EC 2.4.2.7): LCC91_RS00620 (WP_143897678.1, 181 aa)
- Hpt1, Hypoxanthine phosphoribosyltransferase (COG2236; EC  2.4.2.8;EC 2.4.2.22): LCC91_RS04150 (WP_043701661.1, 174 aa)
Not found in this genome: DeoD (COG0813), HptA (COG0634)

Pathway or system: Purine salvage.
